Other glycan degradation - Luteibacter flocculans
KEGG pathway lfl00511
Organism: Luteibacter flocculans (Prokaryotes > Bacteria > other Gammaproteobacteria > Luteibacter)
Projected from a reference pathway through KEGG orthologs, so not all of it need apply to this organism.
Class: Metabolism > Glycan biosynthesis and metabolism

[Genes]
  IM816_00475: family 20 glycosylhydrolase [K12373; EC 3.2.1.52]
  IM816_04390: family 20 glycosylhydrolase [K12373; EC 3.2.1.52]
  IM816_03565: glycoside hydrolase family 2 protein [K01192; EC 3.2.1.25]
  IM816_00705: alpha-L-fucosidase [K01206; EC 3.2.1.51]
  IM816_07505: N(4)-(beta-N-acetylglucosaminyl)-L-asparaginase [K01444; EC 3.5.1.26]
  IM816_17670: glycosyl hydrolase [K01201; EC 3.2.1.45]
